Glycolysis in Roseinatronobacter bogoriensis subsp. barguzinensis

Class: Carbohydrate degradation. Proteins placed by automatic annotation (unreviewed entries).

Sub-pathway: D-glyceraldehyde 3-phosphate and glycerone phosphate from D-glucose
Step 2 of 4: glucose-6-phosphate isomerase (EC 5.3.1.9). Genes: pgi (BG454_12280, A0A2K8KAM0)
  alpha-D-glucose 6-phosphate = beta-D-fructose 6-phosphate [RHEA:11816]

Sub-pathway: D-glyceraldehyde 3-phosphate from glycerone phosphate
Step 1 of 1: triose-phosphate isomerase (EC 5.3.1.1). Genes: tpiA (BG454_15680, A0A2K8KCB6)
  D-glyceraldehyde 3-phosphate = dihydroxyacetone phosphate [RHEA:18585]

Sub-pathway: pyruvate from D-glyceraldehyde 3-phosphate
Step 2 of 5: phosphoglycerate kinase (EC 2.7.2.3). Genes: pgk (BG454_11140, A0A2K8KJA4)
  (2R)-3-phosphoglycerate + ATP = (2R)-3-phospho-glyceroyl phosphate + ADP [RHEA:14801]
Step 3 of 5: phosphoglycerate mutase (2,3-diphosphoglycerate-dependent) (EC 5.4.2.11); phosphoglycerate mutase (2,3-diphosphoglycerate-independent) (EC 5.4.2.12). Genes: gpmI (BG454_06040, A0A2K8K7M3)
  (2R)-2-phosphoglycerate = (2R)-3-phosphoglycerate [RHEA:15901]
Step 4 of 5: phosphopyruvate hydratase (EC 4.2.1.11). Genes: eno (BG454_03115, A0A2K8KDV4)
  (2R)-2-phosphoglycerate = phosphoenolpyruvate + H2O [RHEA:10164]
Step 5 of 5: pyruvate kinase (EC 2.7.1.40). Genes: pyk (BG454_02015, A0A2K8KI08)
  pyruvate + ATP = phosphoenolpyruvate + ADP + H(+) [RHEA:18157]
